# Naphthalene degradation - Abiotrophia defectiva
KEGG pathway adc00626
Organism: Abiotrophia defectiva (Prokaryotes > Bacteria > Bacilli > Abiotrophia)
Projected from a reference pathway through KEGG orthologs, so not all of it need apply to this organism.
Class: Metabolism > Xenobiotics biodegradation and metabolism

Reactions:
  1-Hydroxymethylnaphthalene => 1-Naphthaldehyde. 1-Hydroxymethylnaphthalene + NAD+ <=> 1-Naphthaldehyde + NADH + H+ (R06917, EC 1.1.1.1). Catalysed by acetaldehyde dehydrogenase / alcohol dehydrogenase: adhE (FOC79_09025).
  (2-Naphthyl)methanol => 2-Naphthaldehyde. (2-Naphthyl)methanol + NAD+ <=> 2-Naphthaldehyde + NADH + H+ (R06927, EC 1.1.1.1). Catalysed by acetaldehyde dehydrogenase / alcohol dehydrogenase: adhE.

Compounds on the reference map, across all species:
Catechol; Succinyl-CoA; 2,5-Dihydroxybenzoate; Salicylate; Naphthalene; (2-Naphthyl)methanol; 2,3-Dihydroxytoluene; Naphthalene-1,2-diol; 1-Hydroxy-2-naphthoate; cis-1,2-Dihydronaphthalene-1,2-diol; Salicylaldehyde; trans-o-Hydroxybenzylidenepyruvate; 2-Hydroxychromene-2-carboxylate; 4-Methylcatechol; 1-Methylnaphthalene; cis-1,2-Dihydroxy-1,2-dihydro-8-methylnaphthalene; 1,2-Dihydroxy-8-methylnaphthalene; 2-Hydroxy-8-methylchromene-2-carboxylate; 2-Hydroxy-3-methylbenzalpyruvate; 3-Methylsalicylaldehyde; 3-Methylsalicylate; 1-Hydroxymethylnaphthalene; 1-Naphthaldehyde; 1-Naphthoic acid; cis-1,2-Dihydroxy-1,2-dihydro-8-carboxynaphthalene; 1,2-Dihydroxy-8-carboxynaphthalene; 2-Carboxy-2-hydroxy-8-carboxychromene; 2-Hydroxy-3-carboxybenzalpyruvate; 3-Formylsalicylic acid; 2-Hydroxyisophthalic acid; 2-Methylnaphthalene; 2-Naphthaldehyde; 4-Formylsalicylic acid; 2-Naphthoic acid; cis-1,2-Dihydroxy-1,2-dihydro-7-methylnaphthalene; 4-Methylsalicylate; cis-1,2-Dihydroxy-1,2-dihydro-7-hydroxymethylnaphthalene; 1,2-Dihydroxy-7-hydroxymethylnaphthalene; 2-Hydroxy-7-hydroxymethylchromene-2-carboxylate; 2-Hydroxy-4-hydroxymethylbenzalpyruvate; 4-Hydroxymethylsalicylaldehyde; 4-Hydroxymethylsalicylate; 4-Hydroxymethylcatechol; 5,6,7,8-Tetrahydro-2-naphthoic acid; cis-2-Carboxycyclohexyl-acetic acid; Decahydro-2-naphthoic acid; Tetralin; 2-Naphtylmethylsuccinic acid; Naphthyl-2-methyl-succinyl-CoA; Naphthyl-2-methylene-succinyl-CoA; Naphthyl-2-hydroxymethyl-succinyl CoA; Naphthyl-2-oxomethyl-succinyl-CoA; 2-Naphthoyl-CoA; 1,6-Naphthalenedisulfonic acid; 2,6-Naphthalenedisulfonic acid; 1,2-Dihydroxynaphthalene-6-sulfonate; (Z)-4-(2-Hydroxy-5-sulfonatophenyl)-2-oxo-3-butenoate; 5-Sulfosalicylate; 1-Naphthalenesulfonic acid; 2-Naphthalenesulfonic acid

Related pathways:
  Tyrosine metabolism; Benzoate degradation; Xylene degradation
